Organism: Janibacter indicus. Proteins placed by automatic annotation (unreviewed entries).

Sub-pathway: 5-aminolevulinate from L-glutamyl-tRNA(Glu)
Step 1 of 2: glutamyl-tRNA reductase (EC 1.2.1.70). Genes: hemA (ASJ30_12460, A0A1L3MIT5)
  (S)-4-amino-5-oxopentanoate + tRNA(Glu) + NADP(+) = L-glutamyl-tRNA(Glu) + NADPH + H(+) [RHEA:12344]
Step 2 of 2: glutamate-1-semialdehyde 2,1-aminomutase (EC 5.4.3.8). Genes: hemL (ASJ30_12435, A0A1L3MIH5)
  (S)-4-amino-5-oxopentanoate = 5-aminolevulinate [RHEA:14265]

Sub-pathway: coproporphyrinogen-III from 5-aminolevulinate
Step 1 of 4: porphobilinogen synthase (EC 4.2.1.24). Genes: ASJ30_12445 (A0A1L3MIR3)
  2 5-aminolevulinate = porphobilinogen + 2 H2O + H(+) [RHEA:24064]
Step 4 of 4: uroporphyrinogen decarboxylase (EC 4.1.1.37). Genes: hemE (ASJ30_06960, A0A1L3MG29)
  uroporphyrinogen III + 4 H(+) = coproporphyrinogen III + 4 CO2 [RHEA:19865]

Pathway: protoporphyrin-IX biosynthesis (porphyrin-containing compound metabolism) in Janibacter indicus.
